Organism: Zea mays
Source: MapMan bin assignment (PLAZA 5.0)

Genes assigned to this bin (1):
- LOC103629941 (urea-proton symporter DUR3)

MapMan bin: Solute transport > carrier-mediated transport > APC superfamily > proton:urea symporter (DUR)
Identifier: 24.2.3.7
Parent bin: Solute transport > carrier-mediated transport > APC superfamily
